# Coenzyme metabolism > chlorophyll metabolism > chlorophyll biosynthesis > magnesium-chelatase complex > component CHLI

Organism: Zea mays
Source: MapMan bin assignment (PLAZA 5.0)

Genes assigned to this bin (1):
- LOC732841 (oil yellow 1)

Identifier: 7.13.1.1.3
Parent bin: Coenzyme metabolism > chlorophyll metabolism > chlorophyll biosynthesis > magnesium-chelatase complex
